A KEGG organism pathway
Organism: Sphaerodactylus townsendi (Townsend's least gecko) (Eukaryotes > Animals > Reptiles > Squamata)
The steps and any description are KEGG's general ones. This genome's genes are matched to them by orthology.

Interactions and regulation (reference wiring, genes placed by orthology):
* CASP3 activates XKR9 group (XKR9, XKR7, XKR4, XKR6).
* CASP3 inhibits ATP8A2 group (ATP8A2, ATP8A1, ATP11A, ATP11B, ATP11C).
* XKR9 group binds BSG.
* XKR9 group changes state to Phosphatidylserine.
* Phosphatidylserine binds MFGE8, GAS6, PROS1, 125427808 [TIMD4] and STAB1/STAB2.
* MFGE8 binds ITGAV.
* ITGAV binds ITGB3/ITGB5.
* GAS6 binds MERTK, AXL and TYRO3.
* MERTK indirectly activates MAPK3.
* MAPK3 indirectly induces expression of PTGS2 and ATP2A2/ATP2A3.
* PTGS2 indirectly activates Prostaglandin E2.
* Prostaglandin E2 activates PTGER4.
* PTGER4 indirectly activates CREB1.
* CREB1 induces expression of TGFB1.
* ATP2A2/ATP2A3 indirectly inhibits CAMK2A group (CAMK2A, CAMK2G, CAMK2D, CAMK2B).
* CAMK2A group phosphorylates MAPK14/MAPK13/MAPK11.
* MAPK14/MAPK13/MAPK11 phosphorylates MAPKAPK2.
* MAPKAPK2 changes state to ALOX5 (phosphorylation).
* AXL binds ELMO1.
* ELMO1 binds DOCK1.
* DOCK1 activates RAC1.
* RAC1 activates ABCA7/ABCA1.
* TYRO3 binds ELMO1.
* PROS1 binds MERTK and TYRO3.
* 125427808 [TIMD4] activates RAC1.
* STAB1/STAB2 binds GULP1.
* GULP1 activates RAC1.
* ATP8A2 group binds CDC50A/CDC50B.
* ATP8A2 group changes state to Phosphatidylserine.
* ATP binds P2RY2 group (P2RY2, P2RY6, P2RY12, 125441534 [P2RY2]).
* UTP binds P2RY2 group.
* Sphingosine 1-phosphate binds S1PR1.
* S1PR1 activates NFATC2 group (NFATC2, NFATC1, NFATC3, NFATC4).
* NFATC2 group induces expression of ARNT.
* ARNT induces expression of EPO.
* EPO binds EPOR.
* EPOR activates JAK2.
* JAK2 phosphorylates MAPK3.
* MAPK3 activates CEBPB.
* CEBPB induces expression of PPARG.
* PPARG binds RXRA.
* PPARG induces expression of MERTK, GAS6, MFGE8 and CD36.
* CX3CL1 binds CX3CR1.
* CX3CR1 indirectly induces expression of MERTK.
* THBS1 binds CD36.
* CD36 indirectly activates MAP2K2.
* MAP2K2 phosphorylates MAPK3.
* ANO6 group (ANO6, ANO3, ANO4, ANO5, ANO7, ANO9, 125445901 [ANO7]) changes state to Phosphatidylserine.
* CALR/CALR3/125433981 [CALR] binds LRP1 and C1QA/C1QB/C1QC.
* C1QA/C1QB/C1QC binds LRP1 and SCARF1.
* LRP1 binds GULP1.
* SCARF1 binds GULP1.
* CD47 binds 125433432 [SIRPA_B1_G].
* 125433432 [SIRPA_B1_G] activates PTPN6, PTPN11/125445552 [PTPN11] and 125430216 [PECAM1].
* 125430216 [PECAM1] activates PTPN6.
* 125430216 [PECAM1] binds 125430216 [PECAM1].
* ADAM17 group (ADAM17, ADAM10, ADAM9, 125438570 [ADAM9]) inhibits MERTK.
* MEGF10 binds C1QA/C1QB/C1QC and GULP1.
* BCAR1 binds CRKL/CRK/125444678 [CRK].
* CRKL/CRK/125444678 [CRK] activates DOCK1 by binding.
* RAB5A/RAB5B/RAB5C binds TGFBRAP1 group (TGFBRAP1, VPS8, VPS11, VPS16, VPS18, VPS33A).
* S-Adenosyl-L-methionine activates DNMT3A.
* DNMT3A indirectly inhibits DUSP8 group (DUSP8, DUSP7, DUSP4, DUSP5, DUSP2, DUSP16).
* DUSP8 group inhibits MAPK3.
* NAD+ activates SIRT1.
* SIRT1 activates PBX1.
* SLC66A1 changes state to L-Arginine.
* VPS11 group (VPS11, VPS16, VPS18, VPS33A, VPS39, VPS41) binds RAB7A/RAB7B.
* 125437814 [LIPA]/125437977 [LIPA]/125438561 [LIPA] activates NR1H3/NR1H2 and PPARD/PPARG.
* NR1H3/NR1H2 induces expression of ABCA7/ABCA1 and TGFB1.
* PLA2G15 activates PPARD/PPARG.

Genes:
* 125443805: cytochrome b-c1 complex subunit Rieske, mitochondrial [K00411; EC 7.1.1.8]
* ALOX5 (125443871): polyunsaturated fatty acid 5-lipoxygenase [K00461; EC 1.13.11.34]
* 125437814: putative lysosomal acid lipase/cholesteryl ester hydrolase [K01052; EC 3.1.1.13]
* 125437977: lysosomal acid lipase/cholesteryl ester hydrolase-like [K01052; EC 3.1.1.13]
* 125438561: lipase member M-like [K01052; EC 3.1.1.13]
* 125446049: caspase-1-like [K01370; EC 3.4.22.36]
* ARG2 (125425999): arginase-2, mitochondrial [K01476; EC 3.5.3.1]
* ODC1 (125433763): ornithine decarboxylase [K01581; EC 4.1.1.17]
* CASP3 (125439786): caspase-3 [K02187; EC 3.4.22.56]
* PANX1 (125431135): pannexin-1 [K03443]
* PROS1 (125431481): protein S [K03908]
* C1QA (125445543): complement C1q subcomponent subunit A [K03986]
* C1QB (125445785): complement C1q subcomponent subunit B [K03987]
* C1QC (125445784): complement C1q subcomponent subunit C [K03988]
* CX3CR1 (125441139): CX3C chemokine receptor 1 [K04192]
* PTGER4 (125436919): prostaglandin E2 receptor EP4 subtype [K04261]
* P2RY2 (125431833): P2Y purinoceptor 2 [K04269]
* 125441534: P2Y purinoceptor 2-like [K04269]
* P2RY6 (125431210): P2Y purinoceptor 6 [K04272]
* S1PR1 (125433019): sphingosine 1-phosphate receptor 1 [K04288]
* P2RY12 (125438634): P2Y purinoceptor 12 [K04298]
* MAP2K2 (125432678): dual specificity mitogen-activated protein kinase kinase 2 [K04369; EC 2.7.12.2]
* MAPK3 (125444669): mitogen-activated protein kinase 3 [K04371; EC 2.7.11.24]
* RAC1 (125430903): ras-related C3 botulinum toxin substrate 1 [K04392]
* CASP7 (125437375): caspase-7 isoform X1 [K04397; EC 3.4.22.60]
* 125441779: caspase-3-like [K04397; EC 3.4.22.60]
* CRKL (125442799): crk-like protein isoform X1 [K04438]
* 125444678: crk-like protein [K04438]
* CRK (125445863): adapter molecule crk isoform X1 [K04438]
* MAPK14 (125433598): mitogen-activated protein kinase 14 isoform X1 [K04441; EC 2.7.11.24]
* MAPK13 (125433664): mitogen-activated protein kinase 13 isoform X1 [K04441; EC 2.7.11.24]
* MAPK11 (125434206): mitogen-activated protein kinase 11 isoform X1 [K04441; EC 2.7.11.24]
* MAPKAPK2 (125433172): MAP kinase-activated protein kinase 2 [K04443; EC 2.7.11.1]
* NFATC1 (125439231): nuclear factor of activated T-cells, cytoplasmic 1 [K04446]
* JAK2 (125436281): tyrosine-protein kinase JAK2 isoform X1 [K04447; EC 2.7.10.2]
* DUSP8 (125425885): dual specificity protein phosphatase 8 isoform X1 [K04459; EC 3.1.3.16, 3.1.3.48]
* DUSP7 (125429303): dual specificity protein phosphatase 7 [K04459; EC 3.1.3.16, 3.1.3.48]
* DUSP4 (125436897): dual specificity protein phosphatase 4 [K04459; EC 3.1.3.16, 3.1.3.48]
* DUSP5 (125438355): dual specificity protein phosphatase 5 [K04459; EC 3.1.3.16, 3.1.3.48]
* DUSP2 (125442260): dual specificity protein phosphatase 2 [K04459; EC 3.1.3.16, 3.1.3.48]
* DUSP16 (125443567): dual specificity protein phosphatase 16 [K04459; EC 3.1.3.16, 3.1.3.48]
* PPARD (125433369): peroxisome proliferator-activated receptor delta [K04504]
* CAMK2A (125429856): calcium/calmodulin-dependent protein kinase type II subunit alpha isoform X1 [K04515; EC 2.7.11.17]
* CAMK2G (125437100): calcium/calmodulin-dependent protein kinase type II subunit gamma [K04515; EC 2.7.11.17]
* CAMK2D (125439958): calcium/calmodulin-dependent protein kinase type II subunit delta isoform X1 [K04515; EC 2.7.11.17]
* CAMK2B (125441730): calcium/calmodulin-dependent protein kinase type II subunit beta isoform X1 [K04515; EC 2.7.11.17]
* LRP1 (125428021): low-density lipoprotein receptor-related protein 1 (alpha-2-macroglobulin receptor) [K04550]
* SPHK1 (125427641): sphingosine kinase 1 isoform X1 [K04718; EC 2.7.1.91]
* EPOR (125427960): erythropoietin receptor [K05079]
* AXL (125434122): LOW QUALITY PROTEIN: tyrosine-protein kinase receptor UFO [K05115; EC 2.7.10.1]
* TYRO3 (125426353): LOW QUALITY PROTEIN: tyrosine-protein kinase receptor TYRO3 [K05116; EC 2.7.10.1]
* MERTK (125424797): tyrosine-protein kinase Mer isoform X1 [K05117; EC 2.7.10.1]
* EPO (125444520): erythropoietin [K05437]
* GAS6 (125431701): growth arrest-specific 6 [K05464]
* CX3CL1 (125443901): C-X3-C motif chemokine 1 [K05508]
* ABCA7 (125433286): LOW QUALITY PROTEIN: phospholipid-transporting ATPase ABCA7 [K05641]
* ABCA1 (125436299): LOW QUALITY PROTEIN: phospholipid-transporting ATPase ABCA1 [K05641]
* PTPN6 (125437170): tyrosine-protein phosphatase non-receptor type 6 [K05697; EC 3.1.3.48]
* BCAR1 (125443644): breast cancer anti-estrogen resistance protein 1 [K05726]
* ATP2A2 (125442792): sarcoplasmic/endoplasmic reticulum calcium ATPase 2 [K05853; EC 7.2.2.10]
* ATP2A3 (125445695): sarcoplasmic/endoplasmic reticulum calcium ATPase 3 [K05853; EC 7.2.2.10]
* CREB1 (125427500): cyclic AMP-responsive element-binding protein 1 [K05870]
* ADAM17 (125433705): disintegrin and metalloproteinase domain-containing protein 17 [K06059; EC 3.4.24.86]
* PLA2G15 (125443806): phospholipase A2 group XV [K06129; EC 3.1.1.5]
* CD36 (125435890): platelet glycoprotein 4 isoform X1 [K06259]
* CD47 (125430527): leukocyte surface antigen CD47 isoform X1 [K06266]
* CD24 (125437783): CD24 antigen [K06469]
* 125430216: platelet/endothelial cell adhesion molecule [K06471]
* ITGAV (125426725): integrin alpha-V [K06487]
* ITGB3 (125445133): LOW QUALITY PROTEIN: integrin beta-3 [K06493]
* BSG (125433634): basigin [K06535]
* 125433432: signal-regulatory protein alpha/beta1/gamma [K06551]
* ITGB5 (125425945): integrin beta-5 [K06588]
* ADAM10 (125424460): disintegrin and metalloproteinase domain-containing protein 10 [K06704; EC 3.4.24.81]
* ADAM9 (125425358): disintegrin and metalloproteinase domain-containing protein 9 isoform X1 [K06834; EC 3.4.24.-]
* 125438570: disintegrin and metalloproteinase domain-containing protein 9-like isoform X1 [K06834; EC 3.4.24.-]
* PTPN11 (125442510): tyrosine-protein phosphatase non-receptor type 11 [K07293; EC 3.1.3.48]
* 125445552: tyrosine-protein phosphatase non-receptor type 11-like [K07293; EC 3.1.3.48]
* SLC2A1 (125445621): solute carrier family 2, facilitated glucose transporter member 1 [K07299]
* RAB14 (125442194): Ras-related protein Rab-14 [K07881]
* RAB5A (125440796): ras-related protein Rab-5A [K07887]
* RAB5B (125428319): ras-related protein Rab-5B [K07888]
* RAB5C (125445077): ras-related protein Rab-5C [K07889]
* RAB7A (125429032): ras-related protein Rab-7a [K07897; EC 3.6.5.2]
* RAB7B (125432383): ras-related protein Rab-7b [K07898]
* RAB17 (125440575): Ras-related protein Rab-17 [K07909]
* CALR (125429186): calreticulin [K08057]
* CALR3 (125432663): calreticulin [K08057]
* 125433981: calreticulin [K08057]
* SLC16A1 (125432493): monocarboxylate transporter 1 [K08179]
* GPR132 (125427315): probable G-protein coupled receptor 132 [K08426]
* RXRA (125441761): retinoid X receptor alpha [K08524]
* PPARG (125430296): peroxisome proliferator-activated receptor gamma [K08530]
* NR1H2 (125445266): liver X receptor beta [K08535]
* NR1H3 (125425967): liver X receptor alpha [K08536]
* CPT1A (125426015): carnitine O-palmitoyltransferase 1, liver isoform isoform X1 [K08765; EC 2.3.1.21]
* ARNT (125440963): aryl hydrocarbon receptor nuclear translocator [K09097]
* PBX1 (125433747): pre-B-cell leukemia transcription factor 1 [K09355]
* CEBPB (125433668): CCAAT/enhancer binding protein (C/EBP), beta [K10048]
* CH25H (125438145): cholesterol 25-hydroxylase [K10223; EC 1.14.99.38]
* SIRT1 (125438198): NAD-dependent protein deacetylase sirtuin-1 [K11411; EC 2.3.1.286]
* PTGS2 (125425043): prostaglandin G/H synthase 2 [K11987; EC 1.14.99.1]
* ELMO1 (125440683): engulfment and cell motility protein 1 isoform X1 [K12366]
* SGK1 (125429283): serine/threonine-protein kinase Sgk1 isoform X1 [K13302; EC 2.7.11.1]
* TGFB1 (125434165): transforming growth factor beta-1 [K13375]
* DOCK1 (125437648): dedicator of cytokinesis protein 1 isoform X1 [K13708]
* ATP8A2 (125430699): phospholipid-transporting ATPase IB isoform X1 [K14802; EC 7.6.2.1]
* ATP8A1 (125439778): phospholipid-transporting ATPase IA isoform X1 [K14802; EC 7.6.2.1]
* THBS1 (125426101): thrombospondin-1 [K16857]
* MFGE8 (125424553): lactadherin [K17253]
* NFATC2 (125433089): nuclear factor of activated T-cells, cytoplasmic 2 [K17332]
* NFATC3 (125443483): nuclear factor of activated T-cells, cytoplasmic 3 [K17333]
* NFATC4 (125445092): nuclear factor of activated T-cells, cytoplasmic 4 [K17334]
* DNMT3A (125443829): DNA (cytosine-5)-methyltransferase 3A isoform X1 [K17398; EC 2.1.1.37]
* STAB2 (125434754): stabilin-2 [K19013]
* STAB1 (125429807): stabilin-1 [K19020]
* ANO5 (125426329): anoctamin-5 [K19480]
* ANO3 (125427412): anoctamin-3 [K19498]
* ANO4 (125435215): anoctamin-4 [K19499]
* ANO6 (125434773): anoctamin-6 [K19500]
* ANO7 (125437851): anoctamin-7 [K19501]
* 125445901: anoctamin-7 [K19501]
* ANO9 (125425781): anoctamin-9 [K19503]
* CPT1B (125434458): carnitine O-palmitoyltransferase 1, muscle isoform isoform X1 [K19523; EC 2.3.1.21]
* TGFBRAP1 (125431924): vacuolar protein sorting-associated protein 3 [K20177]
* VPS8 (125437858): vacuolar protein sorting-associated protein 8 [K20178]
* VPS11 (125441635): vacuolar protein sorting-associated protein 11 homolog [K20179]
* VPS16 (125440379): LOW QUALITY PROTEIN: vacuolar protein sorting-associated protein 16 homolog [K20180]
* VPS18 (125427165): vacuolar protein sorting-associated protein 18 homolog [K20181]
* VPS33A (125442786): vacuolar protein sorting-associated protein 33A [K20182]
* VPS39 (125426548): vam6/Vps39-like protein isoform X1 [K20183]
* VPS41 (125441109): vacuolar protein sorting-associated protein 41 homolog [K20184]
* GULP1 (125426033): PTB domain-containing engulfment adapter protein 1 [K23285]
* SLC66A1 (125445728): lysosomal amino acid transporter 1 homolog [K23678]
* MEGF10 (125436545): multiple epidermal growth factor-like domains protein 10/11 [K24068]
* SCARF1 (125445766): scavenger receptor class F member 1 [K24318]
* XKR7 (125433227): XK-related protein 4/6/7 [K26811]
* XKR4 (125439364): XK-related protein 4/6/7 [K26811]
* XKR6 (125444739): XK-related protein 4/6/7 [K26811]
* XKR9 (125439255): XK-related protein 9 [K26814]
* ATP11A (125430865): phospholipid-transporting ATPase IH isoform X1 [K26934; EC 7.6.2.1]
* ATP11B (125437555): phospholipid-transporting ATPase IF isoform X1 [K26934; EC 7.6.2.1]
* ATP11C (125442583): phospholipid-transporting ATPase IG isoform X1 [K26934; EC 7.6.2.1]
* CDC50A (125432290): cell cycle control protein 50 [K26935]
* CDC50B (125443615): cell cycle control protein 50 [K26935]
* 125427808: T-cell immunoglobulin and mucin domain-containing protein 4 [K26936]

Name of this pathway: Efferocytosis - Sphaerodactylus townsendi (Townsend's least gecko)
KEGG pathway stow04148
Class: Cellular Processes > Transport and catabolism
